D-Amino acid metabolism - Celeribacter marinus
KEGG pathway cmar00470
Organism: Celeribacter marinus (Prokaryotes > Bacteria > Alphaproteobacteria > Celeribacter)
Genes are placed on KEGG's reference pathway by orthology. The organism may not use every step.
Class: Metabolism > Metabolism of other amino acids

## Reactions
* 2,5-Dioxopentanoate => 2-Oxoglutarate. 2,5-Dioxopentanoate + NADP+ + H2O <=> 2-Oxoglutarate + NADPH + H+ (R00264, EC 1.2.1.26). Catalysed by 2,5-dioxopentanoate dehydrogenase: IMCC12053_670.
* D-Ornithine <=> 5-Amino-2-oxopentanoic acid. D-Ornithine + 2-Oxo acid <=> 5-Amino-2-oxopentanoic acid + D-Amino acid (R02459, EC 2.6.1.21). Catalysed by D-alanine transaminase: IMCC12053_1297.
* D-Arginine <=> 5-Guanidino-2-oxopentanoate. D-Arginine + 2-Oxo acid <=> 5-Guanidino-2-oxopentanoate + D-Amino acid (R02924, EC 2.6.1.21). Catalysed by D-alanine transaminase: IMCC12053_1297.
* L-Alanine <=> D-Alanine (R00401, EC 5.1.1.1). Catalysed by alanine racemase: IMCC12053_2386.
* D-Alanine <=> Pyruvate. D-Alanine + 2-Oxoglutarate <=> Pyruvate + D-Glutamate (R01148, EC 2.6.1.21). Catalysed by D-alanine transaminase: IMCC12053_1297.
* D-Alanine => D-Alanyl-D-alanine. ATP + 2 D-Alanine <=> ADP + Orthophosphate + D-Alanyl-D-alanine (R01150, EC 6.3.2.4). Catalysed by D-alanine-D-alanine ligase: IMCC12053_819.
* D-Alanine <=> Pyruvate. D-Amino acid + Pyruvate <=> 2-Oxo acid + D-Alanine (R01344, EC 2.6.1.21). Catalysed by D-alanine transaminase: IMCC12053_1297.
* D-Glutamine => D-Glutamate. D-Glutamine + H2O <=> D-Glutamate + Ammonia (R01579, EC 3.5.1.2). Catalysed by phosphoribosylformylglycinamidine synthase subunit PurQ / glutaminase: IMCC12053_2070.
* D-Glutamate => UDP-N-acetylmuramoyl-L-alanyl-D-glutamate. ATP + UDP-N-acetylmuramoyl-L-alanine + D-Glutamate <=> ADP + Orthophosphate + UDP-N-acetylmuramoyl-L-alanyl-D-glutamate (R02783, EC 6.3.2.9). Catalysed by UDP-N-acetylmuramoylalanine--D-glutamate ligase: IMCC12053_828.
* D-Glutamate => N-Acetyl-D-glutamate. D-Glutamate + Acetyl-CoA <=> N-Acetyl-D-glutamate + CoA (R13096, EC 2.3.1.-). Catalysed by D-glutamate N-acetyltransferase: IMCC12053_1299.
* N-Acetyl-D-glutamate <=> N-Acetyl-L-glutamate (R13097, EC 5.1.1.25). Catalysed by L-Ala-D/L-Glu epimerase / N-acetyl-D-glutamate racemase: IMCC12053_1298.
* L-Glutamate <=> D-Glutamate (R00260, EC 5.1.1.3). Catalysed by glutamate racemase: IMCC12053_746.
* D-Phenylalanine <=> Phenylpyruvate. D-Phenylalanine + 2-Oxoglutarate <=> Phenylpyruvate + D-Glutamate (R01582, EC 2.6.1.21). Catalysed by D-alanine transaminase: IMCC12053_1297.
* LL-2,6-Diaminoheptanedioate <=> meso-2,6-Diaminoheptanedioate (R02735, EC 5.1.1.7). Catalysed by diaminopimelate epimerase: IMCC12053_1868.
* meso-2,6-Diaminoheptanedioate => L-Lysine. meso-2,6-Diaminoheptanedioate <=> L-Lysine + CO2 (R00451, EC 4.1.1.20). Catalysed by diaminopimelate decarboxylase: IMCC12053_1308.
* D-Lysine => 6-Amino-2-oxohexanoate. D-Lysine + 2-Oxo acid <=> 6-Amino-2-oxohexanoate + D-Amino acid (R02851, EC 2.6.1.21). Catalysed by D-alanine transaminase: IMCC12053_1297.
